EMBL GEMs Siphonobacter aquaeclarae DSM 21668: Methionine Metabolism
Organism: Siphonobacter aquaeclarae DSM 21668
20 reactions and 16 genes.
The model file names no subsystems; reactions are grouped by the subsystem or pathway that their identifiers have in BiGG, VMH, KEGG or MetaCyc, so a group may be only a fragment of its pathway.

1. Homoserine O trans acetylase, EC 2.3.1.31
   Acetyl-CoA + L-Homoserine <-> CoA + O Acetyl L homoserine  (cytosol)
   Genes: WP_093203399.1 or WP_093207116.1 or WP_093207546.1

2. O acetylhomoserine  thiol  lyase, EC 2.5.1.49
   Hydrogen sulfide + O Acetyl L homoserine -> Acetate + H+ + L-Homocysteine  (cytosol)
   Genes: WP_093200154.1 or WP_093207116.1

3. Adenosylhomocysteinase, EC 3.3.1.1
   S-Adenosyl-L-homocysteine + H2O <-> Adenosine + L-Homocysteine  (cytosol)
   Genes: WP_093199251.1

4. Cystathionine beta synthase, EC 4.2.1.22
   L-Homocysteine + L-Serine -> L-Cystathionine + H2O  (cytosol)
   Genes: WP_093198770.1

5. Cystathionine g lyase, EC 4.4.1.1
   L-Cystathionine + H2O -> 2-Oxobutanoate + L-Cysteine + Ammonium  (cytosol)
   Genes: WP_093200154.1

6. Metb1, EC 2.5.1.48
   L-Cysteine + O Acetyl L homoserine -> Acetate + L-Cystathionine + H+  (cytosol)
   Genes: WP_093200154.1

7. Cystathionine b-lyase, EC 4.4.1.8
   L-Cystathionine + H2O -> L-Homocysteine + Ammonium + Pyruvate  (cytosol)
   Genes: WP_093200154.1

8. Methionine synthase, EC 2.1.1.13
   5-Methyltetrahydrofolate + L-Homocysteine -> H+ + L-Methionine + 5,6,7,8-Tetrahydrofolate  (cytosol)
   Genes: WP_093199209.1 or WP_093204322.1

9. Methionine adenosyltransferase, EC 2.5.1.6
   ATP + H2O + L-Methionine -> S-Adenosyl-L-methionine + Phosphate + Diphosphate  (cytosol)
   Genes: WP_093198870.1

10. Cytosine 5 methyltransferase, EC 2.1.1.37
   S-Adenosyl-L-methionine + Cytosine <-> S-Adenosyl-L-homocysteine + H+ + 5-Methylcytosine  (cytosol)

11. S-adenosylhomocysteine nucleosidase, EC 3.2.2.9
   S-Adenosyl-L-homocysteine + H2O -> Adenine + S-Ribosyl-L-homocysteine  (cytosol)
   Genes: WP_093205141.1

12. Methionine oxidation (spontaneous)
   Hydrogen peroxide + L-Methionine -> H2O + L-Methionine Sulfoxide  (cytosol)
   Genes: none (spontaneous)

13. L-methionine-S-oxide reductase, EC 1.8.4.14
   L-Methionine Sulfoxide + Reduced thioredoxin -> H2O + L-Methionine + Oxidized thioredoxin  (cytosol)
   Genes: WP_093207301.1 or (WP_093200848.1 and WP_093207301.1) or (WP_093204012.1 and WP_093207301.1)

14. Methionine oxidation 2 (spontaneous)
   Hydrogen peroxide + L-Methionine -> H2O + L-methionine-R-sulfoxide  (cytosol)
   Genes: none (spontaneous)

15. L-methionine-R-sulfoxide reductase, EC 1.8.4.14
   L-methionine-R-sulfoxide + Reduced thioredoxin -> H2O + L-Methionine + Oxidized thioredoxin  (cytosol)
   Genes: WP_093204705.1 or WP_093207301.1 or (WP_093199165.1 and WP_093200848.1) or (WP_093199165.1 and WP_093204012.1)

16. METS, EC 2.1.1.13
   5-Methyltetrahydrofolate + L-Homocysteine -> L-Methionine + 5,6,7,8-Tetrahydrofolate  (cytosol)
   Genes: WP_093199209.1 or WP_093204322.1

17. O-succinylhomoserine lyase (L-cysteine), EC 2.5.1.48
   L-Cysteine + O-Succinyl-L-homoserine -> L-Cystathionine + H+ + Succinate  (cytosol)
   Genes: WP_093200154.1 or (WP_093200154.1 and WP_093208233.1)

18. Homoserine O-succinyltransferase, EC 2.3.1.46
   L-Homoserine + Succinyl-CoA -> CoA + O-Succinyl-L-homoserine  (cytosol)

19. O-succinylhomoserine lyase (H2S), EC 2.5.1.48
   Hydrogen sulfide + O-Succinyl-L-homoserine -> H+ + L-Homocysteine + Succinate  (cytosol)
   Genes: WP_093200154.1 or WP_093207116.1

20. O succinylhomoserine lyase  elimination   reversible, EC 4.2.99.9
   H2O + O-Succinyl-L-homoserine -> 2-Oxobutanoate + H+ + Ammonium + Succinate  (cytosol)
   Genes: WP_093200154.1 or (WP_093200154.1 and WP_093208233.1)

Genes: WP_093199251.1, WP_093205141.1, WP_093200154.1, WP_093207116.1, WP_093198770.1, WP_093203399.1, WP_093207546.1, WP_093198870.1, WP_093199209.1, WP_093204322.1, WP_093207301.1, WP_093200848.1, WP_093204012.1, WP_093204705.1, WP_093199165.1, WP_093208233.1